Proline biosynthesis in Candidatus Hamiltonella defensa Bemisia tabaci MEAM1

Genome GCF_002285855.1 (Gammaproteobacteria); 1 of 4 orthologous groups present.

- ProC, Pyrroline-5-carboxylate reductase (COG0345; EC 1.5.1.2): BA171_RS05145 (WP_016857489.1, 275 aa)
Not found in this genome: ProB (COG0263), ProA (COG0014), OCDMu (COG2423)
